A KEGG organism pathway
Organism: Actinomadura sp. WMMB 499 (Prokaryotes > Bacteria > Actinomycetota > Actinomadura)
Genes are placed on KEGG's reference pathway by orthology. The organism may not use every step.

Reaction sequence 1:
1) Pimeloyl-[acyl-carrier protein] => 8-Amino-7-oxononanoate. Pimeloyl-[acyl-carrier protein] + L-Alanine <=> 8-Amino-7-oxononanoate + Acyl-carrier protein + CO2 (R10124, EC 2.3.1.47). Catalysed by 8-amino-7-oxononanoate synthase: F7P10_32125.
2) New starting compound: Pimeloyl-CoA => 8-Amino-7-oxononanoate. Pimeloyl-CoA + L-Alanine <=> 8-Amino-7-oxononanoate + CoA + CO2 (R03210, EC 2.3.1.47). Catalysed by 8-amino-7-oxononanoate synthase: F7P10_32125.
3) 8-Amino-7-oxononanoate => 7,8-Diaminononanoate. S-Adenosyl-L-methionine + 8-Amino-7-oxononanoate <=> S-Adenosyl-4-methylthio-2-oxobutanoate + 7,8-Diaminononanoate (R03231, EC 2.6.1.62). Catalysed by adenosylmethionine---8-amino-7-oxononanoate aminotransferase: F7P10_20670.
4) 7,8-Diaminononanoate => Dethiobiotin. ATP + 7,8-Diaminononanoate + CO2 <=> ADP + Orthophosphate + Dethiobiotin (R03182, EC 6.3.3.3). Catalysed by dethiobiotin synthetase: bioD (F7P10_32100).
5) Dethiobiotin => Biotin. Dethiobiotin + Sulfur donor + 2 S-Adenosyl-L-methionine + 2 e- + 2 H+ <=> Biotin + 2 L-Methionine + 2 5'-Deoxyadenosine (R01078, EC 2.8.1.6). Catalysed by biotin synthase: bioB (F7P10_32105).

Reaction sequence 2 (genes listed for only part of it):
1) Malonyl-[acyl-carrier protein] => Malonyl-[acp] methyl ester. Reaction R09543. No gene is listed for this step.
2) Malonyl-[acp] methyl ester => 3-Ketoglutaryl-[acp] methyl ester. Malonyl-[acp] methyl ester + Malonyl-[acyl-carrier protein] <=> 3-Ketoglutaryl-[acp] methyl ester + CO2 + Acyl-carrier protein (R10115, EC 2.3.1.179). Catalysed by 3-oxoacyl-[acyl-carrier-protein] synthase II: F7P10_07140, fabF (F7P10_16330).
3) 3-Ketoglutaryl-[acp] methyl ester => 3-Hydroxyglutaryl-[acp] methyl ester. 3-Ketoglutaryl-[acp] methyl ester + NADPH + H+ <=> 3-Hydroxyglutaryl-[acp] methyl ester + NADP+ (R10116, EC 1.1.1.100). Catalysed by 3-oxoacyl-[acyl-carrier protein] reductase: F7P10_00820, F7P10_00850, F7P10_03035, F7P10_10700, F7P10_12890, fabG (F7P10_14865), F7P10_21755, F7P10_23440, fabG (F7P10_38540), F7P10_39295.
4) 3-Hydroxyglutaryl-[acp] methyl ester => Enoylglutaryl-[acp] methyl ester. Reaction R10117. No gene is listed for this step.
5) Enoylglutaryl-[acp] methyl ester => Glutaryl-[acp] methyl ester. Enoylglutaryl-[acp] methyl ester + NADPH + H+ <=> Glutaryl-[acp] methyl ester + NADP+ (R10118, EC 1.3.1.10). Catalysed by enoyl-[acyl-carrier protein] reductase I: fabI (F7P10_16305).
6) Glutaryl-[acp] methyl ester => 3-Ketopimeloyl-[acp] methyl ester. Glutaryl-[acp] methyl ester + Malonyl-[acyl-carrier protein] <=> 3-Ketopimeloyl-[acp] methyl ester + CO2 + Acyl-carrier protein (R10119, EC 2.3.1.179). Catalysed by 3-oxoacyl-[acyl-carrier-protein] synthase II: F7P10_07140, fabF.
7) 3-Ketopimeloyl-[acp] methyl ester => 3-Hydroxypimeloyl-[acp] methyl ester. 3-Ketopimeloyl-[acp] methyl ester + NADPH + H+ <=> 3-Hydroxypimeloyl-[acp] methyl ester + NADP+ (R10120, EC 1.1.1.100). Catalysed by 3-oxoacyl-[acyl-carrier protein] reductase: F7P10_00820, F7P10_00850, F7P10_03035, F7P10_10700, F7P10_12890, fabG, F7P10_21755, F7P10_23440, F7P10_39295.
8) 3-Hydroxypimeloyl-[acp] methyl ester => Enoylpimeloyl-[acp] methyl ester. Reaction R10121. No gene is listed for this step.
9) Enoylpimeloyl-[acp] methyl ester => Pimeloyl-[acyl-carrier protein] methyl ester. Enoylpimeloyl-[acp] methyl ester + NADPH + H+ <=> Pimeloyl-[acyl-carrier protein] methyl ester + NADP+ (R10122, EC 1.3.1.10). Catalysed by enoyl-[acyl-carrier protein] reductase I: fabI.
10) Pimeloyl-[acyl-carrier protein] methyl ester => Pimeloyl-[acyl-carrier protein]. Reaction R09725. No gene is listed for this step.

Further reactions:
* 8-Amino-7-(carboxyamino)nonanoate => Dethiobiotin. 8-Amino-7-(carboxyamino)nonanoate + ATP <=> Dethiobiotin + ADP + Orthophosphate (R12934, EC 6.3.3.3). Catalysed by dethiobiotin synthetase: bioD.
* Biotin => Biotinyl-5'-AMP. ATP + Biotin <=> Diphosphate + Biotinyl-5'-AMP (R01074, EC 6.3.4.15). Catalysed by BirA family transcriptional regulator, biotin operon repressor / biotin---[acetyl-CoA-carboxylase] ligase: F7P10_12250.
* Biotinyl-5'-AMP => Holo-[carboxylase]. Biotinyl-5'-AMP + Apo-[carboxylase] <=> AMP + Holo-[carboxylase] (R05145, EC 6.3.4.15). Catalysed by BirA family transcriptional regulator, biotin operon repressor / biotin---[acetyl-CoA-carboxylase] ligase: F7P10_12250.

This pathway is Biotin metabolism - Actinomadura sp. WMMB 499.
KEGG pathway actw00780
Class: Metabolism > Metabolism of cofactors and vitamins

Modules complete in this genome:
* Biotin biosynthesis, pimeloyl-ACP/CoA => biotin (M00123)
